Tetrahydrofolate biosynthesis in Candidatus Electronema aureum

Class: Cofactor biosynthesis. Proteins placed by automatic annotation (unreviewed entries).

Sub-pathway: 7,8-dihydrofolate from 2-amino-4-hydroxy-6-hydroxymethyl-7,8-dihydropteridine diphosphate and 4-aminobenzoate
Step 1 of 2: dihydropteroate synthase (EC 2.5.1.15). Genes: CDV28_13022 (A0A521FZY5)
  (7,8-dihydropterin-6-yl)methyl diphosphate + 4-aminobenzoate = 7,8-dihydropteroate + diphosphate [RHEA:19949]
Step 2 of 2: tetrahydrofolate synthase (EC 6.3.2.17); dihydrofolate synthase (EC 6.3.2.12). Genes: CDV28_10957 (A0A521G2J1)
  (6S)-5,6,7,8-tetrahydrofolyl-(gamma-L-Glu)(n) + L-glutamate + ATP = (6S)-5,6,7,8-tetrahydrofolyl-(gamma-L-Glu)(n+1) + ADP + phosphate + H(+) [RHEA:10580]
  7,8-dihydropteroate + L-glutamate + ATP = 7,8-dihydrofolate + ADP + phosphate + H(+) [RHEA:23584]
  (6R)-5,10-methylenetetrahydrofolyl-(gamma-L-Glu)(n) + L-glutamate + ATP = (6R)-5,10-methylenetetrahydrofolyl-(gamma-L-Glu)(n+1) + ADP + phosphate + H(+) [RHEA:51912]
  10-formyltetrahydrofolyl-(gamma-L-Glu)(n) + L-glutamate + ATP = 10-formyltetrahydrofolyl-(gamma-L-Glu)(n+1) + ADP + phosphate + H(+) [RHEA:51904]

Sub-pathway: 5,6,7,8-tetrahydrofolate from 7,8-dihydrofolate
Step 1 of 1: dihydrofolate reductase (EC 1.5.1.3). Genes: CDV28_11814 (A0A521G131)
  (6S)-5,6,7,8-tetrahydrofolate + NADP(+) = 7,8-dihydrofolate + NADPH + H(+) [RHEA:15009]

Not placed at a step:
Other members. Genes: CDV28_11026 (A0A521G2D4)
